# Biosynthesis of various antibiotics - Paraconexibacter sp. AEG42_29
KEGG pathway parq00998
Organism: Paraconexibacter sp. AEG42_29 (Prokaryotes > Bacteria > Actinomycetota > Paraconexibacter)
Projected from a reference pathway through KEGG orthologs, so not all of it need apply to this organism.
Only part of this genome's gene assignments is listed here.
Class: Metabolism > Biosynthesis of other secondary metabolites

Reactions
* Anthraniloyl-CoA => 2-Methylquinolin-4-ol. Anthraniloyl-CoA + 2 Malonyl-CoA <=> 2-Methylquinolin-4-ol + 3 CO2 + 3 CoA (R12049, EC 2.3.1.-). Catalysed by acyl carrier protein: acpP_1 (DSM112329_02244), acpP_2 (DSM112329_04448).
